# Nicotinate and nicotinamide metabolism - Photorhabdus laumondii subsp. laumondii TTO1
KEGG pathway plu00760
Organism: Photorhabdus laumondii subsp. laumondii TTO1 (Prokaryotes > Bacteria > Enterobacteria > Photorhabdus)
Derived from the reference map by orthology, which does not show that the pathway is active here.
Class: Metabolism > Metabolism of cofactors and vitamins

NAD biosynthesis, aspartate => quinolinate => NAD (module M00115, complete in this genome):
Step 1: L-Aspartate => Iminoaspartate. L-Aspartate + Oxygen <=> Iminoaspartate + Hydrogen peroxide (R00481, EC 1.4.3.16). Catalysed by L-aspartate oxidase: nadB (plu3347).
Step 2: Iminoaspartate => Quinolinate. Quinolinate + 2 H2O + Orthophosphate <=> Iminoaspartate + Glycerone phosphate (R04292, EC 2.5.1.72). Catalysed by quinolinate synthase: nadA (plu1468).
Step 3: Quinolinate => Nicotinate D-ribonucleotide. Nicotinate D-ribonucleotide + Diphosphate + CO2 <=> Quinolinate + 5-Phospho-alpha-D-ribose 1-diphosphate (R03348, EC 2.4.2.19). Catalysed by nicotinate-nucleotide pyrophosphorylase (carboxylating): nadC (plu3637).
Step 4: Nicotinate D-ribonucleotide <=> Deamino-NAD+. ATP + Nicotinate D-ribonucleotide <=> Diphosphate + Deamino-NAD+ (R03005, EC 2.7.7.1, 2.7.7.18). Catalysed by nicotinate-nucleotide adenylyltransferase: nadD (plu1300); HTH-type transcriptional regulator, transcriptional repressor of NAD biosynthesis genes: nadR (plu0553).
Step 5: Deamino-NAD+ => NAD+. ATP + Deamino-NAD+ + L-Glutamine + H2O <=> AMP + Diphosphate + NAD+ + L-Glutamate (R00257, EC 6.3.5.1). Catalysed by NAD+ synthase (glutamine-hydrolysing): nadE (plu3310).

Further reactions:
- Succinate semialdehyde => Succinate. Succinate semialdehyde + NAD+ + H2O <=> Succinate + NADH + H+ (R00713, EC 1.2.1.16). Catalysed by succinate-semialdehyde dehydrogenase / glutarate-semialdehyde dehydrogenase: gabD (plu0984).
- Succinate semialdehyde => Succinate. Succinate semialdehyde + NADP+ + H2O <=> Succinate + NADPH + H+ (R00714, EC 1.2.1.16, 1.2.1.79). Catalysed by succinate-semialdehyde dehydrogenase / glutarate-semialdehyde dehydrogenase: gabD.
- Nicotinate D-ribonucleotide <=> Nicotinate. Nicotinate D-ribonucleotide + Diphosphate + ADP + Orthophosphate <=> Nicotinate + 5-Phospho-alpha-D-ribose 1-diphosphate + ATP + H2O + H+ (R01724, EC 6.3.4.21). Catalysed by nicotinate phosphoribosyltransferase: pcnB (plu1754).
- Nicotinate D-ribonucleotide => Nicotinate D-ribonucleoside. Nicotinate D-ribonucleotide + H2O <=> Nicotinate D-ribonucleoside + Orthophosphate (R03346, EC 3.1.3.5). Catalysed by 5'/3'-nucleotidase: surE (plu0716); 5'-nucleotidase / UDP-sugar diphosphatase: ushA (plu3828).
- Nicotinate D-ribonucleoside <=> Nicotinate. Nicotinate D-ribonucleoside + Orthophosphate <=> Nicotinate + alpha-D-Ribose 1-phosphate + H+ (R02295, EC 2.4.2.1). Catalysed by purine-nucleoside phosphorylase: deoD (plu0522).
- Deamino-NAD+ => Nicotinate D-ribonucleotide. Deamino-NAD+ + H2O <=> AMP + Nicotinate D-ribonucleotide (R03004, EC 3.6.1.22, 3.6.1.9). Catalysed by NAD+ diphosphatase: nudC (plu0488); nucleoside triphosphate diphosphatase: mazG (plu0911).
- Nicotinamide => Nicotinate. Nicotinamide + H2O <=> Nicotinate + Ammonia (R01268, EC 3.5.1.19). Catalysed by nicotinamidase/pyrazinamidase: pncA (plu2555).
- NAD+ => Nicotinamide D-ribonucleotide. NAD+ + H2O <=> AMP + Nicotinamide D-ribonucleotide (R00103, EC 3.6.1.22, 3.6.1.9). Catalysed by NAD+ diphosphatase: nudC; nucleoside triphosphate diphosphatase: mazG.
- Nicotinamide D-ribonucleotide <=> NAD+. ATP + Nicotinamide D-ribonucleotide <=> Diphosphate + NAD+ (R00137, EC 2.7.7.1, 2.7.7.18). Catalysed by nicotinate-nucleotide adenylyltransferase: nadD; HTH-type transcriptional regulator, transcriptional repressor of NAD biosynthesis genes: nadR.
- NAD+ => NADP+. ATP + NAD+ <=> ADP + NADP+ (R00104, EC 2.7.1.23). Catalysed by NAD+ kinase: ppnK (plu3373).
- NAD+ <=> NADP+. NADPH + NAD+ <=> NADP+ + NADH (R00112, EC 1.6.1.1). Catalysed by NAD(P) transhydrogenase: sthA (plu4739).
- NAD+ => Nicotinamide. NAD+ + Histone N6-acetyl-L-lysine + H2O <=> Nicotinamide + Histone-L-lysine + O-Acetyl-ADP-ribose + H+ (R10633, EC 2.3.1.286). Catalysed by NAD-dependent protein deacetylase/lipoamidase: cobB (plu2811).
- NAD+ => Nicotinamide. NAD+ + Protein N6-acetyl-L-lysine + H2O <=> Nicotinamide + Protein lysine + O-Acetyl-ADP-ribose + H+ (R10634, EC 2.3.1.286). Catalysed by NAD-dependent protein deacetylase/lipoamidase: cobB.
- NAD+ <=> NADP+. NADPH + NAD+ + H+ <=> NADP+ + NADH + H+ (R13176, EC 7.1.1.1). Catalysed by proton-translocating NAD(P)+ transhydrogenase subunit alpha: pntA (plu2167); proton-translocating NAD(P)+ transhydrogenase subunit beta: pntB (plu2168).
- Nicotinamide D-ribonucleotide => Nicotinate D-ribonucleotide. Nicotinamide D-ribonucleotide + H2O <=> Nicotinate D-ribonucleotide + Ammonia (R02322, EC 3.5.1.42). Catalysed by nicotinamide-nucleotide amidase: unnamed protein product (plu1248).
- Nicotinamide D-ribonucleotide => Nicotinamide-beta-riboside. Nicotinamide D-ribonucleotide + H2O <=> Nicotinamide-beta-riboside + Orthophosphate (R02323, EC 3.1.3.5). Catalysed by 5'/3'-nucleotidase: surE; 5'-nucleotidase / UDP-sugar diphosphatase: ushA.
- Nicotinamide-beta-riboside <=> Nicotinamide. Nicotinamide-beta-riboside + Orthophosphate <=> Nicotinamide + alpha-D-Ribose 1-phosphate (R02294, EC 2.4.2.1). Catalysed by purine-nucleoside phosphorylase: deoD.
- Nicotinamide-beta-riboside => Nicotinamide D-ribonucleotide. ATP + Nicotinamide-beta-riboside <=> ADP + Nicotinamide D-ribonucleotide (R02324, EC 2.7.1.22). Catalysed by HTH-type transcriptional regulator, transcriptional repressor of NAD biosynthesis genes: nadR.

Modules complete in this genome:
- NAD biosynthesis, aspartate => quinolinate => NAD (M00115)
